Ubiquinone biosynthesis in Novisyntrophococcus fermenticellae JN500902

Genome GCF_018866245.1 (Clostridia); 1 of 9 orthologous groups present.

- UbiG, 2-polyprenyl-6-hydroxyphenol methylase (COG2227; EC 2.1.1.222): KNL20_RS09185 (WP_230397473.1, 231 aa)
  a 3-(all-trans-polyprenyl)benzene-1,2-diol + S-adenosyl-L-methionine = a 2-methoxy-6-(all-trans-polyprenyl)phenol + S-adenosyl-L-homocysteine + H(+)
Not found in this genome: UbiC (COG3161), UbiA (COG0382), UbiD (COG0043), UbiX (COG0163), UbiH (COG0654), AarF (COG0661), COQ7 (COG2941), COQ4 (COG5031)
